Fatty acid biosynthesis - Cedecea neteri SSMD04
KEGG pathway cnt00061
Organism: Cedecea neteri SSMD04 (Prokaryotes > Bacteria > Enterobacteria > Cedecea)
Genes are placed on KEGG's reference pathway by orthology. The organism may not use every step.
Class: Metabolism > Lipid metabolism

Fatty acid biosynthesis, elongation (module M00083, complete in this genome):
1) Acetyl-[acyl-carrier protein] + Malonyl-[acyl-carrier protein] => Acetoacetyl-[acp]. Acetyl-[acyl-carrier protein] + Malonyl-[acyl-carrier protein] <=> Acetoacetyl-[acp] + CO2 + Acyl-carrier protein (R04355, EC 2.3.1.179, 2.3.1.41). Catalysed by 3-oxoacyl-[acyl-carrier-protein] synthase I: JT31_06730, JT31_19250; 3-oxoacyl-[acyl-carrier-protein] synthase II: JT31_04295, JT31_06745.
2) Acetoacetyl-[acp] <=> (3R)-3-Hydroxybutanoyl-[acyl-carrier protein]. (3R)-3-Hydroxybutanoyl-[acyl-carrier protein] + NADP+ <=> Acetoacetyl-[acp] + NADPH + H+ (R04533, EC 1.1.1.100). Catalysed by 3-oxoacyl-[acyl-carrier protein] reductase: JT31_01075, fabG (JT31_04305), fabG (JT31_06740).
3) (3R)-3-Hydroxybutanoyl-[acyl-carrier protein] <=> But-2-enoyl-[acyl-carrier protein]. (3R)-3-Hydroxybutanoyl-[acyl-carrier protein] <=> But-2-enoyl-[acyl-carrier protein] + H2O (R04428, EC 4.2.1.59). Catalysed by 3-hydroxyacyl-[acyl-carrier protein] dehydratase / trans-2-decenoyl-[acyl-carrier protein] isomerase: JT31_04970; 3-hydroxyacyl-[acyl-carrier-protein] dehydratase: JT31_08400.
4) But-2-enoyl-[acyl-carrier protein] <=> Butyryl-[acp]. Butyryl-[acp] + NAD+ <=> But-2-enoyl-[acyl-carrier protein] + NADH + H+ (R04429, EC 1.3.1.9). Catalysed by enoyl-[acyl-carrier protein] reductase I: JT31_00220. Alternatively: Butyryl-[acp] + NADP+ <=> But-2-enoyl-[acyl-carrier protein] + NADPH + H+ (R04430, EC 1.3.1.10). Catalysed by enoyl-[acyl-carrier protein] reductase I: JT31_00220.
5) Butyryl-[acp] + Malonyl-[acyl-carrier protein] => 3-Oxohexanoyl-[acp]. Butyryl-[acp] + Malonyl-[acyl-carrier protein] <=> 3-Oxohexanoyl-[acp] + CO2 + Acyl-carrier protein (R04952, EC 2.3.1.179, 2.3.1.41). Catalysed by 3-oxoacyl-[acyl-carrier-protein] synthase I: JT31_06730, JT31_19250; 3-oxoacyl-[acyl-carrier-protein] synthase II: JT31_04295, JT31_06745.
6) 3-Oxohexanoyl-[acp] <=> (3R)-3-Hydroxyhexanoyl-[acyl-carrier protein]. (3R)-3-Hydroxyhexanoyl-[acyl-carrier protein] + NADP+ <=> 3-Oxohexanoyl-[acp] + NADPH + H+ (R04953, EC 1.1.1.100). Catalysed by 3-oxoacyl-[acyl-carrier protein] reductase: JT31_01075, fabG.
7) (3R)-3-Hydroxyhexanoyl-[acyl-carrier protein] <=> trans-Hex-2-enoyl-[acp]. (3R)-3-Hydroxyhexanoyl-[acyl-carrier protein] <=> trans-Hex-2-enoyl-[acp] + H2O (R04954, EC 4.2.1.59). Catalysed by 3-hydroxyacyl-[acyl-carrier protein] dehydratase / trans-2-decenoyl-[acyl-carrier protein] isomerase: JT31_04970; 3-hydroxyacyl-[acyl-carrier-protein] dehydratase: JT31_08400.
8) trans-Hex-2-enoyl-[acp] <=> Hexanoyl-[acp]. Hexanoyl-[acp] + NAD+ <=> trans-Hex-2-enoyl-[acp] + NADH + H+ (R04955, EC 1.3.1.9). Catalysed by enoyl-[acyl-carrier protein] reductase I: JT31_00220. Alternatively: Hexanoyl-[acp] + NADP+ <=> trans-Hex-2-enoyl-[acp] + NADPH + H+ (R04956, EC 1.3.1.10). Catalysed by enoyl-[acyl-carrier protein] reductase I: JT31_00220.
9) Hexanoyl-[acp] + Malonyl-[acyl-carrier protein] => 3-Oxooctanoyl-[acp]. Hexanoyl-[acp] + Malonyl-[acyl-carrier protein] <=> 3-Oxooctanoyl-[acp] + CO2 + Acyl-carrier protein (R04957, EC 2.3.1.179, 2.3.1.41). Catalysed by 3-oxoacyl-[acyl-carrier-protein] synthase I: JT31_06730, JT31_19250; 3-oxoacyl-[acyl-carrier-protein] synthase II: JT31_04295, JT31_06745.
10) 3-Oxooctanoyl-[acp] <=> (3R)-3-Hydroxyoctanoyl-[acyl-carrier protein]. (3R)-3-Hydroxyoctanoyl-[acyl-carrier protein] + NADP+ <=> 3-Oxooctanoyl-[acp] + NADPH + H+ (R04536, EC 1.1.1.100). Catalysed by 3-oxoacyl-[acyl-carrier protein] reductase: JT31_01075, fabG.
11) (3R)-3-Hydroxyoctanoyl-[acyl-carrier protein] <=> trans-Oct-2-enoyl-[acp]. (3R)-3-Hydroxyoctanoyl-[acyl-carrier protein] <=> trans-Oct-2-enoyl-[acp] + H2O (R04537, EC 4.2.1.59). Catalysed by 3-hydroxyacyl-[acyl-carrier protein] dehydratase / trans-2-decenoyl-[acyl-carrier protein] isomerase: JT31_04970; 3-hydroxyacyl-[acyl-carrier-protein] dehydratase: JT31_08400.
12) trans-Oct-2-enoyl-[acp] <=> Octanoyl-[acp]. Octanoyl-[acp] + NAD+ <=> trans-Oct-2-enoyl-[acp] + NADH + H+ (R04958, EC 1.3.1.9). Catalysed by enoyl-[acyl-carrier protein] reductase I: JT31_00220. Alternatively: Octanoyl-[acp] + NADP+ <=> trans-Oct-2-enoyl-[acp] + NADPH + H+ (R04959, EC 1.3.1.10). Catalysed by enoyl-[acyl-carrier protein] reductase I: JT31_00220.
13) Octanoyl-[acp] + Malonyl-[acyl-carrier protein] => 3-Oxodecanoyl-[acp]. Octanoyl-[acp] + Malonyl-[acyl-carrier protein] <=> 3-Oxodecanoyl-[acp] + CO2 + Acyl-carrier protein (R04960, EC 2.3.1.179, 2.3.1.41). Catalysed by 3-oxoacyl-[acyl-carrier-protein] synthase I: JT31_06730, JT31_19250; 3-oxoacyl-[acyl-carrier-protein] synthase II: JT31_04295, JT31_06745.
14) 3-Oxodecanoyl-[acp] <=> (3R)-3-Hydroxydecanoyl-[acyl-carrier protein]. (3R)-3-Hydroxydecanoyl-[acyl-carrier protein] + NADP+ <=> 3-Oxodecanoyl-[acp] + NADPH (R04534, EC 1.1.1.100). Catalysed by 3-oxoacyl-[acyl-carrier protein] reductase: JT31_01075, fabG.
15) (3R)-3-Hydroxydecanoyl-[acyl-carrier protein] <=> trans-Dec-2-enoyl-[acp]. (3R)-3-Hydroxydecanoyl-[acyl-carrier protein] <=> trans-Dec-2-enoyl-[acp] + H2O (R04535, EC 4.2.1.59). Catalysed by 3-hydroxyacyl-[acyl-carrier protein] dehydratase / trans-2-decenoyl-[acyl-carrier protein] isomerase: JT31_04970; 3-hydroxyacyl-[acyl-carrier-protein] dehydratase: JT31_08400.
16) trans-Dec-2-enoyl-[acp] <=> Decanoyl-[acp]. Decanoyl-[acp] + NAD+ <=> trans-Dec-2-enoyl-[acp] + NADH + H+ (R04961, EC 1.3.1.9). Catalysed by enoyl-[acyl-carrier protein] reductase I: JT31_00220. Alternatively: Decanoyl-[acp] + NADP+ <=> trans-Dec-2-enoyl-[acp] + NADPH + H+ (R04962, EC 1.3.1.10). Catalysed by enoyl-[acyl-carrier protein] reductase I: JT31_00220.
17) Decanoyl-[acp] + Malonyl-[acyl-carrier protein] => 3-Oxododecanoyl-[acp]. Decanoyl-[acp] + Malonyl-[acyl-carrier protein] <=> 3-Oxododecanoyl-[acp] + CO2 + Acyl-carrier protein (R04963, EC 2.3.1.179, 2.3.1.41). Catalysed by 3-oxoacyl-[acyl-carrier-protein] synthase I: JT31_06730, JT31_19250; 3-oxoacyl-[acyl-carrier-protein] synthase II: JT31_04295, JT31_06745.
18) 3-Oxododecanoyl-[acp] <=> (3R)-3-Hydroxydodecanoyl-[acyl-carrier protein]. (3R)-3-Hydroxydodecanoyl-[acyl-carrier protein] + NADP+ <=> 3-Oxododecanoyl-[acp] + NADPH + H+ (R04964, EC 1.1.1.100). Catalysed by 3-oxoacyl-[acyl-carrier protein] reductase: JT31_01075, fabG.
19) (3R)-3-Hydroxydodecanoyl-[acyl-carrier protein] <=> trans-Dodec-2-enoyl-[acp]. (3R)-3-Hydroxydodecanoyl-[acyl-carrier protein] <=> trans-Dodec-2-enoyl-[acp] + H2O (R04965, EC 4.2.1.59). Catalysed by 3-hydroxyacyl-[acyl-carrier protein] dehydratase / trans-2-decenoyl-[acyl-carrier protein] isomerase: JT31_04970; 3-hydroxyacyl-[acyl-carrier-protein] dehydratase: JT31_08400.
20) trans-Dodec-2-enoyl-[acp] <=> Dodecanoyl-[acyl-carrier protein]. Dodecanoyl-[acyl-carrier protein] + NAD+ <=> trans-Dodec-2-enoyl-[acp] + NADH + H+ (R04724, EC 1.3.1.9). Catalysed by enoyl-[acyl-carrier protein] reductase I: JT31_00220. Alternatively: Dodecanoyl-[acyl-carrier protein] + NADP+ <=> trans-Dodec-2-enoyl-[acp] + NADPH + H+ (R04725, EC 1.3.1.10). Catalysed by enoyl-[acyl-carrier protein] reductase I: JT31_00220.
21) Dodecanoyl-[acyl-carrier protein] + Malonyl-[acyl-carrier protein] => 3-Oxotetradecanoyl-[acp]. Dodecanoyl-[acyl-carrier protein] + Malonyl-[acyl-carrier protein] <=> 3-Oxotetradecanoyl-[acp] + CO2 + Acyl-carrier protein (R04726, EC 2.3.1.179, 2.3.1.41). Catalysed by 3-oxoacyl-[acyl-carrier-protein] synthase I: JT31_06730, JT31_19250; 3-oxoacyl-[acyl-carrier-protein] synthase II: JT31_04295, JT31_06745.
22) 3-Oxotetradecanoyl-[acp] <=> (3R)-3-Hydroxytetradecanoyl-[acyl-carrier protein]. (3R)-3-Hydroxytetradecanoyl-[acyl-carrier protein] + NADP+ <=> 3-Oxotetradecanoyl-[acp] + NADPH + H+ (R04566, EC 1.1.1.100). Catalysed by 3-oxoacyl-[acyl-carrier protein] reductase: JT31_01075, fabG.
23) (3R)-3-Hydroxytetradecanoyl-[acyl-carrier protein] <=> trans-Tetradec-2-enoyl-[acp]. (3R)-3-Hydroxytetradecanoyl-[acyl-carrier protein] <=> trans-Tetradec-2-enoyl-[acp] + H2O (R04568, EC 4.2.1.59). Catalysed by 3-hydroxyacyl-[acyl-carrier protein] dehydratase / trans-2-decenoyl-[acyl-carrier protein] isomerase: JT31_04970; 3-hydroxyacyl-[acyl-carrier-protein] dehydratase: JT31_08400.
24) trans-Tetradec-2-enoyl-[acp] <=> Tetradecanoyl-[acp]. Tetradecanoyl-[acp] + NAD+ <=> trans-Tetradec-2-enoyl-[acp] + NADH + H+ (R04966, EC 1.3.1.9). Catalysed by enoyl-[acyl-carrier protein] reductase I: JT31_00220. Alternatively: Tetradecanoyl-[acp] + NADP+ <=> trans-Tetradec-2-enoyl-[acp] + NADPH + H+ (R04967, EC 1.3.1.10). Catalysed by enoyl-[acyl-carrier protein] reductase I: JT31_00220.
25) Tetradecanoyl-[acp] + Malonyl-[acyl-carrier protein] => 3-Oxohexadecanoyl-[acp]. Tetradecanoyl-[acp] + Malonyl-[acyl-carrier protein] <=> 3-Oxohexadecanoyl-[acp] + CO2 + Acyl-carrier protein (R04968, EC 2.3.1.179, 2.3.1.41). Catalysed by 3-oxoacyl-[acyl-carrier-protein] synthase I: JT31_06730, JT31_19250; 3-oxoacyl-[acyl-carrier-protein] synthase II: JT31_04295, JT31_06745.
26) 3-Oxohexadecanoyl-[acp] <=> (3R)-3-Hydroxypalmitoyl-[acyl-carrier protein]. (3R)-3-Hydroxypalmitoyl-[acyl-carrier protein] + NADP+ <=> 3-Oxohexadecanoyl-[acp] + NADPH + H+ (R04543, EC 1.1.1.100). Catalysed by 3-oxoacyl-[acyl-carrier protein] reductase: JT31_01075, fabG.
27) (3R)-3-Hydroxypalmitoyl-[acyl-carrier protein] <=> trans-Hexadec-2-enoyl-[acp]. (3R)-3-Hydroxypalmitoyl-[acyl-carrier protein] <=> trans-Hexadec-2-enoyl-[acp] + H2O (R04544, EC 4.2.1.59). Catalysed by 3-hydroxyacyl-[acyl-carrier protein] dehydratase / trans-2-decenoyl-[acyl-carrier protein] isomerase: JT31_04970; 3-hydroxyacyl-[acyl-carrier-protein] dehydratase: JT31_08400.
28) trans-Hexadec-2-enoyl-[acp] <=> Hexadecanoyl-[acp]. Hexadecanoyl-[acp] + NAD+ <=> trans-Hexadec-2-enoyl-[acp] + NADH + H+ (R04969, EC 1.3.1.9). Catalysed by enoyl-[acyl-carrier protein] reductase I: JT31_00220. Alternatively: Hexadecanoyl-[acp] + NADP+ <=> trans-Hexadec-2-enoyl-[acp] + NADPH + H+ (R04970, EC 1.3.1.10). Catalysed by enoyl-[acyl-carrier protein] reductase I: JT31_00220.

Fatty acid biosynthesis, initiation (module M00082, complete in this genome):
1) Acetyl-CoA <=> Malonyl-CoA. ATP + Acetyl-CoA + HCO3- <=> ADP + Orthophosphate + Malonyl-CoA (R00742, EC 6.4.1.2). Catalysed by acetyl-CoA carboxylase, biotin carboxylase subunit: JT31_14505; acetyl-CoA carboxylase carboxyl transferase subunit alpha: JT31_08375; acetyl-CoA carboxylase carboxyl transferase subunit beta: JT31_19285; acetyl-CoA carboxylase biotin carboxyl carrier protein: JT31_14510; acetyl-CoA/propionyl-CoA/long-chain acyl-CoA carboxylase, biotin carboxylase, biotin carboxyl carrier protein: JT31_18820.
2) Malonyl-CoA => Malonyl-[acyl-carrier protein]. Malonyl-CoA + Acyl-carrier protein <=> CoA + Malonyl-[acyl-carrier protein] (R01626, EC 2.3.1.39). Catalysed by [acyl-carrier-protein] S-malonyltransferase: JT31_04310.
3) From the substrate of step 1: Acetyl-CoA => Acetyl-[acyl-carrier protein]. Reaction R01624. No gene is listed for this step.
4) Acetyl-[acyl-carrier protein] + Malonyl-[acyl-carrier protein] => Acetoacetyl-[acp]. Reaction R04355 (JT31_06730, JT31_19250, JT31_04295, JT31_06745), as in step 1 of module M00083.
- Alternative to steps 3-4: Acetyl-CoA + Malonyl-[acyl-carrier protein] => Acetoacetyl-[acp]. Acetyl-CoA + Malonyl-[acyl-carrier protein] <=> Acetoacetyl-[acp] + CoA + CO2 (R10707, EC 2.3.1.180). Catalysed by 3-oxoacyl-[acyl-carrier-protein] synthase III: JT31_04315.

Further reactions:
- Hexadecanoic acid => Palmitoyl-CoA. ATP + Hexadecanoic acid + CoA <=> AMP + Palmitoyl-CoA + Diphosphate (R01280, EC 6.2.1.3). Catalysed by long-chain-fatty-acid---CoA ligase: JT31_22175.
- Acyl-[acyl-carrier protein] + Malonyl-[acyl-carrier protein] => 3-Oxoacyl-[acyl-carrier protein]. Acyl-[acyl-carrier protein] + Malonyl-[acyl-carrier protein] <=> 3-Oxoacyl-[acyl-carrier protein] + CO2 + Acyl-carrier protein (R02768, EC 2.3.1.179, 2.3.1.41). Catalysed by 3-oxoacyl-[acyl-carrier-protein] synthase I: JT31_06730, JT31_19250; 3-oxoacyl-[acyl-carrier-protein] synthase II: JT31_04295, JT31_06745.
- 3-Oxoacyl-[acyl-carrier protein] <=> (3R)-3-Hydroxyacyl-[acyl-carrier protein]. (3R)-3-Hydroxyacyl-[acyl-carrier protein] + NADP+ <=> 3-Oxoacyl-[acyl-carrier protein] + NADPH + H+ (R02767, EC 1.1.1.100). Catalysed by 3-oxoacyl-[acyl-carrier protein] reductase: JT31_01075, fabG.
- (3R)-3-Hydroxyacyl-[acyl-carrier protein] <=> trans-2,3-Dehydroacyl-[acyl-carrier protein]. (3R)-3-Hydroxyacyl-[acyl-carrier protein] <=> trans-2,3-Dehydroacyl-[acyl-carrier protein] + H2O (R10208, EC 4.2.1.59). Catalysed by 3-hydroxyacyl-[acyl-carrier protein] dehydratase / trans-2-decenoyl-[acyl-carrier protein] isomerase: JT31_04970; 3-hydroxyacyl-[acyl-carrier-protein] dehydratase: JT31_08400.
- trans-2,3-Dehydroacyl-[acyl-carrier protein] <=> Acyl-[acyl-carrier protein]. Acyl-[acyl-carrier protein] + NAD+ <=> trans-2,3-Dehydroacyl-[acyl-carrier protein] + NADH + H+ (R01403, EC 1.3.1.9). Catalysed by enoyl-[acyl-carrier protein] reductase I: JT31_00220.
- trans-2,3-Dehydroacyl-[acyl-carrier protein] <=> Acyl-[acyl-carrier protein]. Acyl-[acyl-carrier protein] + NADP+ <=> trans-2,3-Dehydroacyl-[acyl-carrier protein] + NADPH + H+ (R01404, EC 1.3.1.10). Catalysed by enoyl-[acyl-carrier protein] reductase I: JT31_00220.
- Hexadecanoyl-[acp] + Malonyl-[acyl-carrier protein] => 3-Oxostearoyl-[acp]. Hexadecanoyl-[acp] + Malonyl-[acyl-carrier protein] <=> 3-Oxostearoyl-[acp] + Acyl-carrier protein + CO2 (R07762, EC 2.3.1.179, 2.3.1.41). Catalysed by 3-oxoacyl-[acyl-carrier-protein] synthase I: JT31_06730, JT31_19250; 3-oxoacyl-[acyl-carrier-protein] synthase II: JT31_04295, JT31_06745.
- 3-Oxostearoyl-[acp] <=> (3R)-3-Hydroxyoctadecanoyl-[acyl-carrier protein]. 3-Oxostearoyl-[acp] + NADPH + H+ <=> (3R)-3-Hydroxyoctadecanoyl-[acyl-carrier protein] + NADP+ (R07763, EC 1.1.1.100). Catalysed by 3-oxoacyl-[acyl-carrier protein] reductase: JT31_01075, fabG.
- (3R)-3-Hydroxyoctadecanoyl-[acyl-carrier protein] <=> (2E)-Octadecenoyl-[acp]. (3R)-3-Hydroxyoctadecanoyl-[acyl-carrier protein] <=> (2E)-Octadecenoyl-[acp] + H2O (R07764, EC 2.3.1.-, 4.2.1.-). Catalysed by 3-hydroxyacyl-[acyl-carrier-protein] dehydratase: JT31_08400.
- (2E)-Octadecenoyl-[acp] <=> Octadecanoyl-[acyl-carrier protein]. (2E)-Octadecenoyl-[acp] + NADH + H+ <=> Octadecanoyl-[acyl-carrier protein] + NAD+ (R07765, EC 1.3.1.9). Catalysed by enoyl-[acyl-carrier protein] reductase I: JT31_00220.
- trans-Dec-2-enoyl-[acp] <=> cis-Dec-3-enoyl-[acp] (R07639, EC 5.3.3.14). Catalysed by 3-hydroxyacyl-[acyl-carrier protein] dehydratase / trans-2-decenoyl-[acyl-carrier protein] isomerase: JT31_04970.
- Long-chain fatty acid => Long-chain acyl-CoA. ATP + Long-chain fatty acid + CoA <=> AMP + Diphosphate + Long-chain acyl-CoA (R00390, EC 6.2.1.3). Catalysed by long-chain-fatty-acid---CoA ligase: JT31_22175.

Other genes on the map:
- JT31_04300: acyl carrier protein [K02078]
- JT31_06680: acyl carrier protein [K02078]
- JT31_06685: acyl carrier protein [K02078]
- JT31_22640: type III secretion system protein [K02078]

Modules complete in this genome:
- beta-Oxidation, acyl-CoA synthesis (M00086)
- Fatty acid biosynthesis, initiation (M00082)
- Fatty acid biosynthesis, elongation (M00083)
